Arginine and proline metabolism in uncultured Gardnerella sp.
Subsystem of 293424.4 (emmamglass/bacterialvaginosis_interactions), a genome-scale metabolic model of uncultured Gardnerella sp.. It holds 15 reactions and 9 genes.
The model file names no subsystems; reactions are grouped by the subsystem or pathway that their identifiers have in BiGG, VMH, KEGG or MetaCyc, so a group may be only a fragment of its pathway.
The model names genes by KEGG entries, such as bac:BamMC406_5161. These are probably homologs, not this organism's own genes.

1. rxn05124, EC 1.4.3.-, 1.4.3.M3
   O2 + gamma-L-Glutamylputrescine + H2O => gamma-glutamyl-gamma-butyraldehyde + NH3 + H2O2  (cytosol)
   Genes: bac:BamMC406_5161

2. 4-Guanidinobutanamide amidohydrolase, EC 3.5.1.4
   4-Guanidinobutanamide + H2O => 4-Guanidinobutanoate + NH3  (cytosol)
   Genes: lagg:B0E33_10030

3. Acetyl-Coa:Putrescine N-Acetyltransferase, EC 2.3.1.57
   Putrescine + Acetyl-CoA => N-Acetylputrescine + CoA + H+  (cytosol)
   Genes: lcn:C270_02020

4. L-erythro-4-Hydroxyglutamate:2-oxoglutarate aminotransferase, EC 2.6.1.1, 2.6.1.23
   (2S,4R)-2-amino-4-hydroxypentanedioate + 2-Oxoglutarate <=> (2R)-2-hydroxy-4-oxopentanedioate + L-Glutamate  (cytosol)
   Genes: gva:HMPREF0424_1220

5. ATP-L-glutamate 5-phosphotransferase, EC 2.7.2.11
   ATP + L-Glutamate <=> L-Glutamyl 5-phosphate + ADP  (cytosol)
   Genes: gva:HMPREF0424_1221

6. Glutamate-5-Semialdehyde Dehydrogenase, Glyoxysome, EC 1.2.1.41
   NADPH + H+ + L-Glutamyl 5-phosphate => L-Glutamate5-semialdehyde + NADP + Phosphate  (cytosol)
   Genes: gva:HMPREF0424_1018

7. HPROa, EC 1.5.1.2
   trans-4-Hydroxy-L-proline + NAD <=> 3-Hydroxy-L-1-pyrroline-5-carboxylate + NADH + 2 H+  (cytosol)
   Genes: gva:HMPREF0424_0647

8. L-hydroxyproline dehydrogenase (NADP), EC 1.5.1.2
   NADP + trans-4-Hydroxy-L-proline <=> NADPH + 2 H+ + 3-Hydroxy-L-1-pyrroline-5-carboxylate  (cytosol)
   Genes: gva:HMPREF0424_0647

9. N4-Acetylaminobutanal:NAD+ oxidoreductase, EC 1.2.1.3
   N4-Acetylaminobutanal + H2O + NAD <=> 4-Acetamidobutanoate + NADH + 2 H+  (cytosol)
   Genes: cbac:JI75_06690

10. 4-Aminobutyraldehyde:NAD+ oxidoreductase, EC 1.2.1.3
   4-Aminobutanal + H2O + NADP <=> GABA + NADPH + 2 H+  (cytosol)
   Genes: cbac:JI75_06690

11. 1-pyrroline dehydrogenase, EC 1.2.1.-, 1.2.1.19, 1.2.1.3
   H2O + NAD + 4-Aminobutanal <=> NADH + 2 H+ + GABA  (cytosol)
   Genes: cbac:JI75_06690

12. Canavanase, EC 3.5.3.1
   H2O + L-Arginine <=> Ornithine + Urea  (cytosol)

13. L-Ornithine Ammonia-Lyase (Cyclizing; L-Proline-Forming), EC 4.3.1.12
   Ornithine => L-Proline + NH3  (cytosol)
   Genes: car:cauri_1343

14. 1-pyrroline-5-carboxylate reductase, EC 1.5.1.2
   NADP + L-Proline <=> 1-Pyrroline-5-carboxylate + NADPH + 2 H+  (cytosol)
   Genes: gva:HMPREF0424_0647

15. 1-pyrroline-5-carboxylate reductase, EC 1.5.1.2
   NAD + L-Proline <=> NADH + 2 H+ + 1-Pyrroline-5-carboxylate  (cytosol)
   Genes: gva:HMPREF0424_0647

Genes: bac:BamMC406_5161, lagg:B0E33_10030, lcn:C270_02020, gva:HMPREF0424_1220, car:cauri_1343, gva:HMPREF0424_0647, gva:HMPREF0424_1221, cbac:JI75_06690, gva:HMPREF0424_1018